# GSVIVG01020805001 targets

Organism: Vitis vinifera
Source: PlantRegMap
Method: promoter scan with the factor's binding motif, no further support

Genes with the motif in their promoter (289):
GSVIVG01035920001, GSVIVG01003767001, GSVIVG01012567001, GSVIVG01005082001, GSVIVG01024179001, GSVIVG01030903001, GSVIVG01029436001, GSVIVG01013803001, GSVIVG01009486001, GSVIVG01008839001, GSVIVG01019711001, GSVIVG01021473001, GSVIVG01013888001, GSVIVG01033937001, GSVIVG01028233001, GSVIVG01037182001, GSVIVG01006254001, GSVIVG01030534001, GSVIVG01017267001, GSVIVG01006517001, GSVIVG01022710001, GSVIVG01026572001, GSVIVG01002356001, GSVIVG01019416001, GSVIVG01008604001,
GSVIVG01021671001, GSVIVG01031614001, GSVIVG01028152001, GSVIVG01036604001, GSVIVG01034512001, GSVIVG01010468001, GSVIVG01012419001, GSVIVG01016822001, GSVIVG01011147001, GSVIVG01001444001, GSVIVG01019599001, GSVIVG01021295001, GSVIVG01025907001, GSVIVG01003100001, GSVIVG01036321001, GSVIVG01029134001, GSVIVG01023679001, GSVIVG01013270001, GSVIVG01021675001, GSVIVG01011925001, GSVIVG01000199001, GSVIVG01011888001, GSVIVG01032978001, GSVIVG01025000001, GSVIVG01005457001,
GSVIVG01017779001, GSVIVG01034040001, GSVIVG01014378001, GSVIVG01014359001, GSVIVG01028201001, GSVIVG01023802001, GSVIVG01009459001, GSVIVG01006510001, GSVIVG01006616001, GSVIVG01000760001, GSVIVG01031452001, GSVIVG01011805001, GSVIVG01015383001, GSVIVG01037064001, GSVIVG01023800001, GSVIVG01030282001, GSVIVG01025208001, GSVIVG01014777001, GSVIVG01018166001, GSVIVG01013528001, GSVIVG01034717001, GSVIVG01011586001, GSVIVG01030947001, GSVIVG01009652001, GSVIVG01035068001,
GSVIVG01035060001, GSVIVG01027212001, GSVIVG01009080001, GSVIVG01035089001, GSVIVG01020219001, GSVIVG01019371001, GSVIVG01008613001, GSVIVG01005813001, GSVIVG01011899001, GSVIVG01024925001, GSVIVG01026271001, GSVIVG01000940001, GSVIVG01030946001, GSVIVG01011403001, GSVIVG01037558001, GSVIVG01022277001, GSVIVG01032718001, GSVIVG01036140001, GSVIVG01036130001, GSVIVG01026317001, GSVIVG01012711001, GSVIVG01012311001, GSVIVG01002113001, GSVIVG01021736001, GSVIVG01017793001,
GSVIVG01025341001, GSVIVG01037764001, GSVIVG01038360001, GSVIVG01013307001, GSVIVG01028192001, GSVIVG01026708001, GSVIVG01022361001, GSVIVG01038703001, GSVIVG01025347001, GSVIVG01016497001, GSVIVG01012835001, GSVIVG01003344001, GSVIVG01027434001, GSVIVG01012097001, GSVIVG01019538001, GSVIVG01032317001, GSVIVG01009718001, GSVIVG01011862001, GSVIVG01006511001, GSVIVG01035351001, GSVIVG01010259001, GSVIVG01007969001, GSVIVG01029411001, GSVIVG01008576001, GSVIVG01037861001,
GSVIVG01036610001, GSVIVG01031219001, GSVIVG01022072001, GSVIVG01013853001, GSVIVG01033629001, GSVIVG01010916001, GSVIVG01021147001, GSVIVG01033384001, GSVIVG01034949001, GSVIVG01033543001, GSVIVG01000666001, GSVIVG01016362001, GSVIVG01022398001, GSVIVG01034412001, GSVIVG01022730001, GSVIVG01027494001, GSVIVG01030819001, GSVIVG01028313001, GSVIVG01014702001, GSVIVG01009823001, GSVIVG01000145001, GSVIVG01026300001, GSVIVG01022937001, GSVIVG01009759001, GSVIVG01027009001,
GSVIVG01011029001, GSVIVG01021550001, GSVIVG01024855001, GSVIVG01031826001, GSVIVG01020548001, GSVIVG01035609001, GSVIVG01023423001, GSVIVG01011139001, GSVIVG01000594001, GSVIVG01005872001, GSVIVG01022066001, GSVIVG01020835001, GSVIVG01031549001, GSVIVG01037754001, GSVIVG01031074001, GSVIVG01018335001, GSVIVG01038397001, GSVIVG01003415001, GSVIVG01021241001, GSVIVG01012909001, GSVIVG01009698001, GSVIVG01034495001, GSVIVG01033253001, GSVIVG01019410001, GSVIVG01016639001,
GSVIVG01010431001, GSVIVG01031959001, GSVIVG01023957001, GSVIVG01000124001, GSVIVG01029267001, GSVIVG01022813001, GSVIVG01020198001, GSVIVG01025569001, GSVIVG01020134001, GSVIVG01019442001, GSVIVG01025348001, GSVIVG01035377001, GSVIVG01024024001, GSVIVG01016703001, GSVIVG01029389001, GSVIVG01012613001, GSVIVG01016494001, GSVIVG01031651001, GSVIVG01007742001, GSVIVG01012335001, GSVIVG01017860001, GSVIVG01019039001, GSVIVG01008463001, GSVIVG01014811001, GSVIVG01022397001,
GSVIVG01008387001, GSVIVG01032884001, GSVIVG01029539001, GSVIVG01012746001, GSVIVG01016317001, GSVIVG01012739001, GSVIVG01026622001, GSVIVG01027026001, GSVIVG01021280001, GSVIVG01016409001, GSVIVG01032219001, GSVIVG01024998001, GSVIVG01027632001, GSVIVG01023658001, GSVIVG01032164001, GSVIVG01019682001, GSVIVG01011167001, GSVIVG01008594001, GSVIVG01003975001, GSVIVG01016162001, GSVIVG01016667001, GSVIVG01033723001, GSVIVG01014615001, GSVIVG01009387001, GSVIVG01008239001,
GSVIVG01011620001, GSVIVG01005213001, GSVIVG01023877001, GSVIVG01011148001, GSVIVG01030569001, GSVIVG01021240001, GSVIVG01036252001, GSVIVG01004375001, GSVIVG01006484001, GSVIVG01035843001, GSVIVG01036890001, GSVIVG01013663001, GSVIVG01010374001, GSVIVG01003572001, GSVIVG01035820001, GSVIVG01025910001, GSVIVG01026869001, GSVIVG01009645001, GSVIVG01007750001, GSVIVG01025699001, GSVIVG01016790001, GSVIVG01030423001, GSVIVG01016947001, GSVIVG01011076001, GSVIVG01032251001,
GSVIVG01015778001, GSVIVG01008600001, GSVIVG01035713001, GSVIVG01020528001, GSVIVG01006454001, GSVIVG01003970001, GSVIVG01038458001, GSVIVG01004013001, GSVIVG01011140001, GSVIVG01000026001, GSVIVG01025908001, GSVIVG01022067001, GSVIVG01013271001, GSVIVG01036598001, GSVIVG01025602001, GSVIVG01006310001, GSVIVG01014506001, GSVIVG01027604001, GSVIVG01021735001, GSVIVG01020975001, GSVIVG01021484001, GSVIVG01018256001, GSVIVG01025863001, GSVIVG01021575001, GSVIVG01011833001,
GSVIVG01017571001, GSVIVG01032493001, GSVIVG01018750001, GSVIVG01034962001, GSVIVG01021742001, GSVIVG01024852001, GSVIVG01034295001, GSVIVG01034843001, GSVIVG01010387001, GSVIVG01019629001, GSVIVG01017931001, GSVIVG01016199001, GSVIVG01007880001, GSVIVG01017036001
